EMBL GEMs Ferriphaselus amnicola OYT1: Transport, Outer Membrane Porin
Organism: Ferriphaselus amnicola OYT1
42 reactions and 2 genes.
The model file names no subsystems; reactions are grouped by the subsystem or pathway that their identifiers have in BiGG, VMH, KEGG or MetaCyc, so a group may be only a fragment of its pathway.

reaction | equation | compartment | EC | gene rule | PMID
Acetate transport via diffusion (extracellular to periplasm) | Acetate [extracellular space] <-> Acetate [periplasm] | several | - | WP_062627729.1 | -
Butyrate transport via diffusion (extracellular to periplasm) | Butyrate (n-C4:0) [extracellular space] <-> Butyrate (n-C4:0) [periplasm] | several | - | WP_062627729.1 | -
Calcium (Ca+2) transport via diffusion (extracellular to periplasm) | Calcium [extracellular space] <-> Calcium [periplasm] | several | 3.6.3.8 | WP_062627729.1 | -
Cadmium (Cd+2) transport via diffusion (extracellular to periplasm) | Cadmium [extracellular space] <-> Cadmium [periplasm] | several | - | WP_062627729.1 | -
Chloride (Cl-1) transport via diffusion (extracellular to periplasm) | Chloride [extracellular space] <-> Chloride [periplasm] | several | - | WP_062627729.1 | -
CO2 transport via diffusion (extracellular to periplasm) | CO2 [extracellular space] <-> CO2 [periplasm] | several | - | WP_062627729.1 | -
Cobalt (Co+2) transport via diffusion (extracellular to periplasm) | Co2+ [extracellular space] <-> Co2+ [periplasm] | several | - | WP_062627729.1 | -
Copper (Cu+2) transport via diffusion (extracellular to periplasm) | Cu2+ [extracellular space] <-> Cu2+ [periplasm] | several | - | WP_062627729.1 | -
Ethanol transport via diffusion (extracellular to periplasm) | Ethanol [extracellular space] <-> Ethanol [periplasm] | several | - | WP_062627729.1 | -
Iron (II) transport via diffusion (extracellular to periplasm) | Fe2+ [extracellular space] <-> Fe2+ [periplasm] | several | - | WP_062627729.1 | -
Iron (III) transport via diffusion (extracellular to periplasm) | Fe3+ [extracellular space] <-> Fe3+ [periplasm] | several | - | WP_062627729.1 | -
Formate transport via diffusion (extracellular to periplasm) | Formate [extracellular space] <-> Formate [periplasm] | several | - | WP_062627729.1 | -
Glycero-3-phosphoethanolamine transport via diffusion (extracellular to periplasm) | Sn-Glycero-3-phosphoethanolamine [extracellular space] <-> Sn-Glycero-3-phosphoethanolamine [periplasm] | several | - | - | -
D-galactose transport via diffusion (extracellular to periplasm) | D-Galactose [extracellular space] <-> D-Galactose [periplasm] | several | - | - | -
D-galacturonate transport via diffusion (extracellular to periplasm) | D-Galacturonate [extracellular space] <-> D-Galacturonate [periplasm] | several | - | WP_062627729.1 | -
D-glucuronat transport via diffusion (extracellular to periplasm) | D-Glucuronate [extracellular space] <-> D-Glucuronate [periplasm] | several | - | WP_062627729.1 | -
Glycerol transport via diffusion (extracellular to periplasm) | Glycerol [extracellular space] <-> Glycerol [periplasm] | several | - | WP_062627729.1 | -
H2O transport via diffusion (extracellular to periplasm) | H2O [extracellular space] <-> H2O [periplasm] | several | - | WP_062627678.1 or WP_062627729.1 (can also be spontaneous) | -
Hydrogen transport via diffusion (extracellular to periplasm) | H2 [extracellular space] <-> H2 [periplasm] | several | - | WP_062627729.1 | -
Proton transport via diffusion (extracellular to periplasm) | H+ [extracellular space] <-> H+ [periplasm] | several | - | WP_062627729.1 | -
Hypoxanthine transport via diffusion (extracellular to periplasm) | Hypoxanthine [extracellular space] <-> Hypoxanthine [periplasm] | several | - | WP_062627729.1 | -
L-isoleucine transport via diffusion (extracellular to periplasm) | L-Isoleucine [extracellular space] <-> L-Isoleucine [periplasm] | several | - | WP_062627729.1 | -
Potassium transport via diffusion (extracellular to periplasm) | Potassium [extracellular space] <-> Potassium [periplasm] | several | - | WP_062627729.1 | -
Lactose transport via diffusion (extracellular to periplasm) | Lactose [extracellular space] <-> Lactose [periplasm] | several | - | - | -
L-leucine transport via diffusion (extracellular to periplasm) | L-Leucine [extracellular space] <-> L-Leucine [periplasm] | several | - | WP_062627729.1 | -
Methanol transport via diffusion (extracellular to periplasm) | Methanol [extracellular space] <-> Methanol [periplasm] | several | - | WP_062627729.1 | -
Magnesium (Mg+2) transport via diffusion (extracellular to periplasm) | Magnesium [extracellular space] <-> Magnesium [periplasm] | several | - | WP_062627729.1 | -
Manganese (Mn+2) transport via diffusion (extracellular to periplasm) | Mn2+ [extracellular space] <-> Mn2+ [periplasm] | several | - | WP_062627729.1 | -
Molybdate transport via diffusion (extracellular to periplasm) | Molybdate [extracellular space] <-> Molybdate [periplasm] | several | - | WP_062627729.1 | -
Sodium transport via diffusion (extracellular to periplasm) | Sodium [extracellular space] <-> Sodium [periplasm] | several | - | WP_062627729.1 | -
Ammonia transport via diffusion (extracellular to periplasm) | Ammonium [extracellular space] <-> Ammonium [periplasm] | several | - | WP_062627729.1 (can also be spontaneous) | -
Nickel transport via diffusion (extracellular to periplasm) | Nickel [extracellular space] <-> Nickel [periplasm] | several | - | WP_062627729.1 | -
Nitrite transport via diffusion (extracellular to periplasm) | Nitrite [extracellular space] <-> Nitrite [periplasm] | several | - | WP_062627729.1 | -
Nitrate transport via diffusion (extracellular to periplasm) | Nitrate [extracellular space] <-> Nitrate [periplasm] | several | - | WP_062627729.1 | -
Phosphate transport via diffusion (extracellular to periplasm) | Phosphate [extracellular space] <-> Phosphate [periplasm] | several | - | WP_062627729.1 | -
Propionate transport via diffusion | Propionate (n-C3:0) [extracellular space] <-> Propionate (n-C3:0) [periplasm] | several | - | WP_062627729.1 | -
3-phenylpropionate transport via diffusion (extracellular to periplasm) | Phenylpropanoate [extracellular space] <-> Phenylpropanoate [periplasm] | several | - | - | -
Pyruvate transport via diffusion (extracellular to periplasm) | Pyruvate [extracellular space] <-> Pyruvate [periplasm] | several | - | WP_062627729.1 | -
Sulfite transport via diffusion (extracellular to periplasm) | Sulfite [extracellular space] <-> Sulfite [periplasm] | several | - | WP_062627729.1 | -
Sulfate transport via diffusion (extracellular to periplasm) | Sulfate [extracellular space] <-> Sulfate [periplasm] | several | - | WP_062627729.1 | -
Thiosulfate transport via diffusion (extracellular to periplasm) | Thiosulfate [extracellular space] <-> Thiosulfate [periplasm] | several | - | WP_062627729.1 | -
Zinc (Zn+2) transport via diffusion (extracellular to periplasm) | Zinc [extracellular space] <-> Zinc [periplasm] | several | - | WP_062627729.1 | -

Genes: WP_062627729.1, WP_062627678.1